3-methylthiopropanoate biosynthesis

Organism: Citrullus lanatus subsp. vulgaris cv. Charleston Gray
Source: WatermelonCyc enzyme list, placed on PMN pathways by enzyme name (computationally predicted pathway/genome database)

Reactions in order:
1. 1,2-dihydroxy-5-(methylsulfanyl)pent-1-en-3-one + dioxygen => H+ + 3-(methylsulfanyl)propanoate + formate + carbon monoxide (EC 1.13.11.53; R146-RXN)
   enzyme: 1,2-dihydroxy-5-(methylthio)pent-1-en-3-one:oxygen oxidoreductase (formate- and CO-forming), encoded by CLCG05G004880

Genes (1): CLCG05G004880

Identifier: PWY-5389
Synonyms: methylthiopropionate biosynthesis
Pathway class: Sulfur-Containing Secondary Compound Biosynthesis
Evidence in the reference record: computational

Summary (from the reference record of this pathway):
General Background 3-Methylthiopropionate is produced by several routes: (i) catabolism of methionine [PMID 479166], (ii) demethylation of dimethylsulfoniopropionate in bacteria [PMID 8899985] or (iii) a shunt route of the methylthiopropionate biosynthesis. In the latter route, represented here, 1,2-dihydroxy-3-keto-5-methylthiopentene is oxidized to formate and 3-methylthioproprionate. The purpose of this shunt route, also known as the off-pathway reaction of methionine salvage, is yet unknown; it has been postulated that it might provide a mechanism for regulating methionine levels in vivo [PMID 11371200]. This Pathway in Plants: In plants, the production of 3-methylthiopropionate remains uncertain. Indeed, this compound is cytotoxic to plant cells and has been reported in leaves of cassava infected by Xanthomonas campestris as a blight-inducing toxin. and is produced by phytopathogens and by soil-organisms for which it is described as an antimicrobial substance that also affects the growth of plant seedlings [PMID 12715879]. Key Notes on the plant Enzymes: The enzyme responsible for the formation of 3-S-methylmercaptopropionate is acireductone dioxygenase. This enzyme has been found in a number of species and has been shown to be involved in the catalysis of two reactions: the Fe2+-dependent conversion of 1,2-dihydroxy-5-(methylthio)pent-1-en-3-one into 2-oxo-4-methylthiobutanoate (EC 1.13.11.53) and the Ni2+-dependent conversion of the same substrate into 3-S-methylmercaptopropionate (EC 1.13.11.54) [PMID 16989860]. This enzyme has been characterized for Klebsiella pneumoniae (see acireductone dioxygenase [Ni(II)-requiring]) and in rice. The latter was shown to catalyze mostly the Fe2+-acireductone dioxygenase step. Indeed, this enzyme appears to have a preference for Fe2+ rather than Ni2+ suggesting it might be involved mostly in the methionine salvage I (bacteria and plants) rather than the shunt pathway producing the cytotoxic compound 3-S-methylthiopropionate [PMID 16297065].
